# Nonribosomal peptide structures - Verrucomicrobium sp. GAS474
KEGG pathway veg01054
Organism: Verrucomicrobium sp. GAS474 (Prokaryotes > Bacteria > Verrucomicrobiota > Verrucomicrobium)
Projected from a reference pathway through KEGG orthologs, so not all of it need apply to this organism.
Class: Metabolism > Metabolism of terpenoids and polyketides

[Genes]
- SAMN05444156_0709: aspartate racemase [K01779; EC 5.1.1.13]
